Organism: Mus musculus (translated from human by orthology)

Regulation collected from pathway and interaction resources:
E2f4 (Transcription factor E2F4) regulates transcription of [this gene product] [HTRIdb; PMID 17531812]

Target: Shisa6
Identifier: Q3UH99
Protein name: Protein shisa-6